Organism: Rhodococcus spongiicola. Proteins placed by automatic annotation (unreviewed entries).

Sub-pathway: iminoaspartate from L-aspartate (oxidase route)
Step 1 of 1: L-aspartate oxidase (EC 1.4.3.16). Genes: EF834_17350 (A0A3S3DXE8)
  L-aspartate + O2 = iminosuccinate + H2O2 [RHEA:25876]

Sub-pathway: nicotinate D-ribonucleotide from nicotinate
Step 1 of 1: nicotinate phosphoribosyltransferase (EC 6.3.4.21). Genes: EF834_11370 (A0A3S3AAR7)
  5-phospho-alpha-D-ribose 1-diphosphate + nicotinate + ATP + H2O = nicotinate beta-D-ribonucleotide + ADP + phosphate + diphosphate [RHEA:36163]

Sub-pathway: quinolinate from iminoaspartate
Step 1 of 1: quinolinate synthase (EC 2.5.1.72). Genes: nadA (EF834_17345, A0A3S3B0R3)
  iminosuccinate + dihydroxyacetone phosphate = quinolinate + phosphate + 2 H2O + H(+) [RHEA:25888]

Sub-pathway: nicotinate D-ribonucleotide from quinolinate
Step 1 of 1: nicotinate-nucleotide diphosphorylase (carboxylating) (EC 2.4.2.19). Genes: EF834_17355 (A0A3S3ZGS5)
  nicotinate beta-D-ribonucleotide + CO2 + diphosphate = quinolinate + 5-phospho-alpha-D-ribose 1-diphosphate + 2 H(+) [RHEA:12733]

Sub-pathway: deamido-NAD(+) from nicotinate D-ribonucleotide
Step 1 of 1: nicotinate-nucleotide adenylyltransferase (EC 2.7.7.18). Genes: nadD (EF834_07535, A0A3S3A9F4)
  nicotinate beta-D-ribonucleotide + ATP + H(+) = deamido-NAD(+) + diphosphate [RHEA:22860]

Sub-pathway: NAD(+) from deamido-NAD(+) (ammonia route)
Step 1 of 1: NAD(+) synthase (EC 6.3.1.5). Genes: nadE (EF834_06470, A0A3S3E3Q9)
  deamido-NAD(+) + NH4(+) + ATP = AMP + diphosphate + NAD(+) + H(+) [RHEA:21188]

Pathway: NAD(+) biosynthesis (cofactor biosynthesis) in Rhodococcus spongiicola.
